EMBL GEMs Loktanella cinnabarina LL 001: Membrane Metabolism
Organism: Loktanella cinnabarina LL 001
10 reactions and 1 gene.
The model file names no subsystems; reactions are grouped by the subsystem or pathway that their identifiers have in BiGG, VMH, KEGG or MetaCyc, so a group may be only a fragment of its pathway.

- 3 H+ + (S)-Methylmalonyl-CoA + 2 NADPH + Arachidic acid → CO2 + CoA + H2O + 2 NADP+ + Methyl behenic acid in the cytosol. FASm220, encoded by WP_081698633.1.
- 3 H+ + (S)-Methylmalonyl-CoA + 2 NADPH + Methyl behenic acid → CO2 + CoA + H2O + 2 NADP+ + Dimethyl lignoceric acid in the cytosol. FASm240, encoded by WP_081698633.1.
- 3 H+ + (S)-Methylmalonyl-CoA + 2 NADPH + Dimethyl lignoceric acid → CO2 + CoA + H2O + 2 NADP+ + Tri-methyl hexacosanoate in the cytosol. FASm260, encoded by WP_081698633.1.
- 3 H+ + (S)-Methylmalonyl-CoA + 2 NADPH + Tri-methyl hexacosanoate → CO2 + CoA + H2O + 2 NADP+ + Tetra-methyl octacosanoate in the cytosol. FASm280, encoded by WP_081698633.1.
- 2 H+ + 2 Tetra-methyl octacosanoate + Phthiocerol A → 2 H2O + Phthiocerol dimycocerosate A (Mtb) in the cytosol. PDIMAS, no gene assigned.
- 5 L Glutamyl L alanine → L-Alanine + 5-Oxoproline in the cytosol. GGLUCT2, no gene assigned.
- 14 H+ + 2 Malonyl-CoA + 2 (S)-Methylmalonyl-CoA + 10 NADPH + Eicosanoyl-ACP (n-C20:0) → 2 CO2 + 4 CoA + 5 H2O + 10 NADP+ + Phthiocerol precursor bound ACP in the cytosol. PREPTHS, no gene assigned.
- H2O + Phthiocerol precursor bound ACP → Acyl carrier protein + H+ + Phthiocerol precursor in the cytosol. PREPHACPH, no gene assigned.
- H+ + Phthiocerol precursor → CO2 + Phthiodolone in the cytosol. PHTHDLS, no gene assigned.
- S-Adenosyl-L-methionine + NADPH + Phthiodolone → S-Adenosyl-L-homocysteine + NADP+ + Phthiocerol A in the cytosol. PHTHS, no gene assigned.